Pathway: Rheumatoid arthritis - Sarcophilus harrisii (Tasmanian devil)
KEGG pathway shr05323
Organism: Sarcophilus harrisii (Tasmanian devil) (Eukaryotes > Animals > Mammals > other Metatheria)
Derived from the reference map by orthology, which does not show that the pathway is active here.
Class: Human Diseases > Immune disease

## Interactions and regulation (reference wiring, genes placed by orthology)
* Key: -> activation, -| inhibition, => induced expression, =| repressed expression, --- binding, -+- dissociation, ..> indirect effect, -/- lost interaction, ... state change.
* CD80/CD86 -> CD28; CTLA4
* VEGFA -> FLT1/111721579 [FLT1]
* ANGPT1 --- TEK
* ITGAL/ITGB2 --- ICAM1
* TLR2/TLR4 -> JUN/FOS (indirect effect)
* TNFSF11 -> TNFRSF11A

## Genes
* CD80 (105749825): T-lymphocyte activation antigen CD80 [K05412]
* CD86 (100926378): T-lymphocyte activation antigen CD86 [K05413]
* CD28 (100921336): T-cell-specific surface glycoprotein CD28 [K06470]
* CTLA4 (100920550): cytotoxic T-lymphocyte protein 4 [K06538]
* 100918485: H-2 class II histocompatibility antigen, E-D beta chain isoform X2 [K06752]
* 100918744: H-2 class II histocompatibility antigen, E-S beta chain [K06752]
* 100922474: DLA class II histocompatibility antigen, DR-1 beta chain [K06752]
* 100923003: HLA class II histocompatibility antigen, DR alpha chain [K06752]
* 100925533: HLA class II histocompatibility antigen, DM beta chain [K06752]
* 100925801: HLA class II histocompatibility antigen, DM alpha chain isoform X2 [K06752]
* 100930980: rano class II histocompatibility antigen, A beta chain isoform X1 [K06752]
* ITGAL (100932849): integrin alpha-L isoform X1 [K05718]
* ITGB2 (100925715): integrin beta-2 [K06464]
* ICAM1 (100933797): intercellular adhesion molecule 1 [K06490]
* IL15 (100926512): interleukin-15 isoform X1 [K05433]
* TNFSF13 (100916471): tumor necrosis factor ligand superfamily member 13 [K05475]
* TNFSF13B (100926390): tumor necrosis factor ligand superfamily member 13B [K05476]
* 100918091: uncharacterized protein LOC100918091 [K06856]
* 100925503: Ig heavy chain Mem5 isoform X1 [K06856]
* 100935579: Ig heavy chain V region 914 [K06856]
* LTB (100922136): lymphotoxin-beta isoform X1 [K03157]
* TNF (100921875): tumor necrosis factor [K03156]
* IL1A (105749132): interleukin-1 alpha [K04383]
* IL1B (100922350): interleukin-1 beta [K04519]
* IL6 (105750762): interleukin-6 [K05405]
* 100919934: interleukin-18-like [K05482]
* IL18 (100920716): interleukin-18 [K05482]
* 111719790: interleukin-18-like [K05482]
* TLR2 (100932981): toll-like receptor 2 [K10159]
* TLR4 (100927125): toll-like receptor 4 [K10160]
* JUN (116423739): transcription factor AP-1 [K04448]
* FOS (100924435): proto-oncogene c-Fos [K04379]
* TGFB1 (100932607): LOW QUALITY PROTEIN: transforming growth factor beta-1 proprotein [K13375]
* TGFB2 (100914910): transforming growth factor beta-2 proprotein [K13376]
* TGFB3 (100929617): transforming growth factor beta-3 proprotein [K13377]
* IL23A (100933427): interleukin-23 subunit alpha [K05426]
* IL17A (100928822): interleukin-17A [K05489]
* PTH (100924251): LOW QUALITY PROTEIN: parathyroid hormone [K05261]
* CSF1 (100930278): macrophage colony-stimulating factor 1 isoform X2 [K05453]
* TNFSF11 (105750026): tumor necrosis factor ligand superfamily member 11 [K05473]
* TNFRSF11A (100914694): LOW QUALITY PROTEIN: tumor necrosis factor receptor superfamily member 11A [K05147]
* ATP6V1A (100934335): V-type proton ATPase catalytic subunit A [K02145; EC 7.1.2.2]
* ATP6V1B2 (100930744): V-type proton ATPase subunit B, brain isoform [K02147]
* ATP6V1B1 (100931454): V-type proton ATPase subunit B, kidney isoform [K02147]
* ATP6V1C1 (100915395): V-type proton ATPase subunit C 1 [K02148]
* ATP6V1C2 (100924709): V-type proton ATPase subunit C 2 isoform X1 [K02148]
* ATP6V1D (100920765): V-type proton ATPase subunit D [K02149]
* ATP6V1E1 (100927023): V-type proton ATPase subunit E 1 [K02150]
* ATP6V1F (100934113): V-type proton ATPase subunit F [K02151]
* ATP6V1G3 (100913521): V-type proton ATPase subunit G 3 [K02152]
* ATP6V1G2 (100921352): V-type proton ATPase subunit G 2 isoform X2 [K02152]
* ATP6V1G1 (100923734): V-type proton ATPase subunit G 1 [K02152]
* ATP6V0E1 (100924440): V-type proton ATPase subunit e 1 [K02153]
* 100930285: V-type proton ATPase subunit e 2 [K02153]
* TCIRG1 (100917978): V-type proton ATPase 116 kDa subunit a [K02154]
* ATP6V0A1 (100919520): V-type proton ATPase 116 kDa subunit a isoform X1 [K02154]
* ATP6V0A4 (100934805): V-type proton ATPase 116 kDa subunit a [K02154]
* ATP6V0A2 (105749382): V-type proton ATPase 116 kDa subunit a [K02154]
* ATP6V0D2 (100913849): V-type proton ATPase subunit d 2 [K02146]
* ATP6V0D1 (100928254): V-type proton ATPase subunit d 1 isoform X1 [K02146]
* ATP6V1H (100931636): V-type proton ATPase subunit H isoform X1 [K02144]
* ATP6AP1 (100924079): V-type proton ATPase subunit S1 [K03662]
* ATP6V0C (100924463): V-type proton ATPase 16 kDa proteolipid subunit [K02155]
* ATP6V0B (100918992): V-type proton ATPase 21 kDa proteolipid subunit [K03661]
* CTSK (100917440): cathepsin K [K01371; EC 3.4.22.38]
* ACP5 (100920615): tartrate-resistant acid phosphatase type 5 isoform X1 [K14379; EC 3.1.3.2]
* MMP1 (100915062): interstitial collagenase [K01388; EC 3.4.24.7]
* 100934169: stromelysin-1 [K01394; EC 3.4.24.17]
* 100913383: cathepsin L1-like [K01365; EC 3.4.22.15]
* 100933548: cathepsin L1 [K01365; EC 3.4.22.15]
* 100933802: cathepsin L1 [K01365; EC 3.4.22.15]
* 100918907: C-C motif chemokine 2 [K14624]
* 100918041: C-C motif chemokine 3 [K05408]
* 100919171: C-C motif chemokine 3-like 1 [K05408]
* 105750536: C-C motif chemokine 3 [K05408]
* 111720949: C-C motif chemokine 3-like [K05408]
* CCL20 (100916024): C-C motif chemokine 20 isoform X1 [K14625]
* 100915440: growth-regulated alpha protein [K05505]
* CXCL8 (100933600): interleukin-8 [K10030]
* CXCL12 (100918574): stromal cell-derived factor 1 isoform X2 [K10031]
* VEGFA (100913423): vascular endothelial growth factor A [K05448]
* FLT1 (100930426): vascular endothelial growth factor receptor 1 [K05096; EC 2.7.10.1]
* 111721579: vascular endothelial growth factor receptor kdr-like [K05096; EC 2.7.10.1]
* ANGPT1 (100923925): angiopoietin-1 isoform X1 [K05465]
* TEK (100926118): angiopoietin-1 receptor [K05121; EC 2.7.10.1]
* IFNG (105750683): interferon gamma [K04687]
